# Predicted complex DGKQ-HAVCR2-RIPK4-TSPAN7
Organism: Homo sapiens
Complex Portal accession: CPX-25500

Components:
1. TSPAN7 (Tetraspanin-7, UniProt P41732)
2. DGKQ (Diacylglycerol kinase theta, UniProt P52824)
3. HAVCR2 (Hepatitis A virus cellular receptor 2, UniProt Q8TDQ0)
4. RIPK4 (UniProt Q96T11)

hu.MAP: huMAP3_06627.1
Evidence: machine learning method evidence used in automatic assertion (ECO:0008004)